Organism: Nothoprocta perdicaria. Proteins placed by automatic annotation (unreviewed entries).

Sub-pathway: (S)-3-hydroxy-3-methylglutaryl-CoA from 3-isovaleryl-CoA
Step 1 of 3: isovaleryl-CoA dehydrogenase (EC 1.3.8.4); short-chain acyl-CoA dehydrogenase (EC 1.3.8.1). Genes: IVD (A0A8C6Z866)
  3-methylbutanoyl-CoA + oxidized [electron-transfer flavoprotein] + H(+) = 3-methylbut-2-enoyl-CoA + reduced [electron-transfer flavoprotein] [RHEA:12276]
  pentanoyl-CoA + oxidized [electron-transfer flavoprotein] + H(+) = (2E)-pentenoyl-CoA + reduced [electron-transfer flavoprotein] [RHEA:43456]
  hexanoyl-CoA + oxidized [electron-transfer flavoprotein] + H(+) = (2E)-hexenoyl-CoA + reduced [electron-transfer flavoprotein] [RHEA:43464]
  butanoyl-CoA + oxidized [electron-transfer flavoprotein] + H(+) = (2E)-butenoyl-CoA + reduced [electron-transfer flavoprotein] [RHEA:24004]
Step 2 of 3: methylcrotonoyl-CoA carboxylase (EC 6.4.1.4). Genes: LOC112945541 (A0A8C6YLI6), MCCC2 (A0A8C6ZZX4)
  3-methylbut-2-enoyl-CoA + hydrogencarbonate + ATP = 3-methyl-(2E)-glutaconyl-CoA + ADP + phosphate + H(+) [RHEA:13589]

Pathway: L-leucine degradation (amino-acid degradation) in Nothoprocta perdicaria.
